# Starch and sucrose metabolism - Mycolicibacterium goodii
KEGG pathway mgo00500
Organism: Mycolicibacterium goodii (Prokaryotes > Bacteria > Actinomycetota > Mycolicibacterium)
The steps and any description are KEGG's general ones. This genome's genes are matched to them by orthology.
Class: Metabolism > Carbohydrate metabolism

[Glycogen biosynthesis, glucose-1P => glycogen/starch (module M00854, complete in this genome)]
(1) D-Glucose 1-phosphate => UDP-glucose. UTP + D-Glucose 1-phosphate <=> Diphosphate + UDP-glucose (R00289, EC 2.7.7.9). Catalysed by UTP--glucose-1-phosphate uridylyltransferase: AFA91_13365.
(2) UDP-glucose => Amylose. UDP-glucose + Amylose <=> UDP + Amylose (R00292, EC 2.4.1.11). Catalysed by glycogen synthase: AFA91_27815.
(3) From the substrate of step 1: D-Glucose 1-phosphate => ADP-glucose. ATP + D-Glucose 1-phosphate <=> Diphosphate + ADP-glucose (R00948, EC 2.7.7.27). Catalysed by glucose-1-phosphate adenylyltransferase: AFA91_15095.
(4) ADP-glucose => Amylose. Reaction R02421. No gene is listed for this step.
(5) Amylose <=> Starch (R02110, EC 2.4.1.18). Catalysed by 1,4-alpha-glucan branching enzyme: AFA91_15915; 1,4-alpha-glucan branching enzyme: AFA91_27810.

[Trehalose biosynthesis, D-glucose-1P => trehalose (module M00565, partly present)]
(1) D-Glucose 1-phosphate => ADP-glucose. Reaction R00948 (AFA91_15095), as in step 3 of module M00854.
(2) ADP-glucose => Amylose. Reaction R02421. No gene is listed for this step.
(3) Amylose => Starch. Reaction R02110 (AFA91_15915, AFA91_27810), as in step 5 of module M00854.
(4) Starch => Maltodextrin. Starch + n H2O <=> (n+1) Maltodextrin (R11261, EC 3.2.1.68). Catalysed by isoamylase: AFA91_04835, AFA91_23945.
(5) Maltodextrin <=> 1-alpha-D-[(1->4)-alpha-D-Glucosyl](n-1)-alpha-D-glucopyranoside. Reaction R01824. No gene is listed for this step.
(6) 1-alpha-D-[(1->4)-alpha-D-Glucosyl](n-1)-alpha-D-glucopyranoside => alpha,alpha-Trehalose. 1-alpha-D-[(1->4)-alpha-D-Glucosyl](n-1)-alpha-D-glucopyranoside + H2O <=> alpha,alpha-Trehalose + Maltodextrin (R11256, EC 3.2.1.141). Catalysed by maltooligosyltrehalose trehalohydrolase: AFA91_23955.

[Glycogen degradation, glycogen => glucose-6P (module M00855, partly present)]
(1) Starch => D-Glucose 1-phosphate. Starch + Orthophosphate <=> Amylose + D-Glucose 1-phosphate (R02111, EC 2.4.1.1). Catalysed by glycogen phosphorylase: AFA91_15925; 4-alpha-glucanotransferase: AFA91_21535.
(2) D-Glucose 1-phosphate <=> D-Glucose 6-phosphate (R08639, EC 5.4.2.2). Catalysed by phosphoglucomutase: AFA91_28465.

[Further reactions]
  D-Glucose 1-phosphate => CDP-glucose. CTP + D-Glucose 1-phosphate <=> Diphosphate + CDP-glucose (R00956, EC 2.7.7.33). Catalysed by glucose-1-phosphate cytidylyltransferase: AFA91_00575, AFA91_10895.
  D-Glucose => D-Glucose 6-phosphate. ATP + D-Glucose <=> ADP + D-Glucose 6-phosphate (R00299, EC 2.7.1.2). Catalysed by glucokinase: AFA91_32075.
  alpha,alpha-Trehalose => D-Glucose. alpha,alpha-Trehalose + H2O <=> 2 D-Glucose (R00010, EC 3.2.1.28). Catalysed by alpha,alpha-trehalase: AFA91_17810.
  D-Glucose 6-phosphate <=> D-Fructose 6-phosphate (R00771, EC 5.3.1.9). Catalysed by glucose-6-phosphate isomerase: AFA91_12970.
  UDP-glucose + D-Glucose 6-phosphate => alpha,alpha'-Trehalose 6-phosphate. UDP-glucose + alpha-D-Glucose 6-phosphate <=> UDP + alpha,alpha'-Trehalose 6-phosphate (R02737, EC 2.4.1.15). Catalysed by trehalose 6-phosphate synthase: AFA91_11285.
  alpha,alpha'-Trehalose 6-phosphate => alpha,alpha-Trehalose. alpha,alpha'-Trehalose 6-phosphate + H2O <=> alpha,alpha-Trehalose + Orthophosphate (R02778, EC 3.1.3.12). Catalysed by trehalose 6-phosphate phosphatase: AFA91_10555.
  alpha,alpha-Trehalose => alpha,alpha'-Trehalose 6-phosphate. alpha,alpha-Trehalose + Protein N(pi)-phospho-L-histidine <=> alpha,alpha'-Trehalose 6-phosphate + Protein histidine (R02780, EC 2.7.1.201). Catalysed by sugar PTS system EIIA component: AFA91_28555.
  D-Glucose 1-phosphate + ADP-glucose => alpha-Maltose 1-phosphate. ADP-glucose + D-Glucose 1-phosphate <=> ADP + alpha-Maltose 1-phosphate (R11530, EC 2.4.1.342). Catalysed by alpha-maltose-1-phosphate synthase: AFA91_15090.
  alpha-Maltose 1-phosphate => Amylose. alpha-Maltose 1-phosphate + Amylose(n) <=> Orthophosphate + Amylose(n+2) (R09994, EC 2.4.99.16). Catalysed by starch synthase (maltosyl-transferring): AFA91_15920.
  Cellobiose => D-Glucose. Cellobiose + H2O <=> 2 D-Glucose (R00306, EC 3.2.1.21). Catalysed by beta-glucosidase: AFA91_26795.
  6-Phospho-beta-D-glucosyl-(1,4)-D-glucose => D-Glucose 6-phosphate + D-Glucose. 6-Phospho-beta-D-glucosyl-(1,4)-D-glucose + H2O <=> D-Glucose + D-Glucose 6-phosphate (R00839, EC 3.2.1.86). Catalysed by 6-phospho-beta-glucosidase: AFA91_09505.
  Cellulose => Cellodextrin. Cellulose + H2O <=> Cellulose + Cellodextrin (R11307, EC 3.2.1.4). Catalysed by endoglucanase: AFA91_05755.
  Cellodextrin => Cellobiose + D-Glucose. Cellodextrin + (n-2) H2O <=> (n-2) D-Glucose + Cellobiose (R02887, EC 3.2.1.21). Catalysed by beta-glucosidase: AFA91_26795.
  Cellodextrin <=> Cellobiose (R11308, EC 3.2.1.4). Catalysed by endoglucanase: AFA91_05755.
  Starch <=> Dextrin + Maltose (R02112, EC 3.2.1.1, 3.2.1.133). Catalysed by cyclomaltodextrinase / maltogenic alpha-amylase / neopullulanase: AFA91_21980; maltose alpha-D-glucosyltransferase / alpha-amylase: AFA91_04870.
  Maltose => D-Glucose. Maltose + H2O <=> 2 D-Glucose (R00028, EC 3.2.1.20). Catalysed by alpha-glucosidase: AFA91_17035.
  Maltose <=> alpha,alpha-Trehalose (R01557, EC 5.4.99.16). Catalysed by maltose alpha-D-glucosyltransferase / alpha-amylase: AFA91_04870.
  Maltose => Maltose 6'-phosphate. Protein N(pi)-phospho-L-histidine + Maltose <=> Protein histidine + Maltose 6'-phosphate (R04111, EC 2.7.1.208). Catalysed by sugar PTS system EIIA component: AFA91_28555.
  Maltose => D-Glucose + Amylose. Amylose + n D-Glucose <=> n Maltose (R05196, EC 2.4.1.25). Catalysed by 4-alpha-glucanotransferase: AFA91_21535.
  Maltose => alpha-Maltose 1-phosphate. ATP + Maltose <=> ADP + alpha-Maltose 1-phosphate (R09945, EC 2.7.1.175). Catalysed by maltokinase: AFA91_04865, AFA91_14065.
  Cyclomaltodextrin => Maltodextrin. Cyclomaltodextrin + H2O <=> Maltodextrin (R03122, EC 3.2.1.54). Catalysed by cyclomaltodextrinase / maltogenic alpha-amylase / neopullulanase: AFA91_21980.
  Maltodextrin => Maltose. Maltodextrin + H2O <=> Maltose (R11262, EC 3.2.1.1, 3.2.1.133). Catalysed by cyclomaltodextrinase / maltogenic alpha-amylase / neopullulanase: AFA91_21980; maltose alpha-D-glucosyltransferase / alpha-amylase: AFA91_04870.
  Sucrose => D-Glucose + D-Fructose. Sucrose + H2O <=> D-Fructose + D-Glucose (R00801, EC 3.2.1.20). Catalysed by alpha-glucosidase: AFA91_17035.
  D-Fructose => D-Fructose 6-phosphate. ATP + D-Fructose <=> ADP + D-Fructose 6-phosphate (R00760, EC 2.7.1.4). Catalysed by fructokinase: AFA91_12780.
  beta-D-Glucoside => D-Glucose. beta-D-Glucoside + H2O <=> D-Glucose + ROH (R03527, EC 3.2.1.21). Catalysed by beta-glucosidase: AFA91_26795.

[Compounds on the reference map, across all species]
UDP-glucose; D-Glucose; D-Fructose 6-phosphate; Sucrose; D-Glucose 6-phosphate; D-Fructose; D-Glucose 1-phosphate; Cellobiose; Maltose; Isomaltose; Starch; Dextran; GDP-glucose; ADP-glucose; CDP-glucose; beta-D-Glucose 1-phosphate; alpha,alpha'-Trehalose 6-phosphate; Amylose; Dextrin; Cellulose; beta-D-Glucoside; 1,3-beta-D-Glucan; Cyclomaltodextrin; alpha,alpha-Trehalose; alpha-D-Glucose 1,6-bisphosphate; Levanbiose; Cellodextrin; Maltodextrin; Sucrose 6'-phosphate; Maltose 6'-phosphate; (2,1-beta-D-Fructosyl)n; 6-Phospho-beta-D-glucosyl-(1,4)-D-glucose; 3-Ketosucrose; Levan; 1-alpha-D-[(1->4)-alpha-D-Glucosyl](n-1)-alpha-D-glucopyranoside; Sucrose 6-phosphate; alpha-Maltose 1-phosphate

[Modules complete in this genome]
  Glycogen biosynthesis, glucose-1P => glycogen/starch (M00854)

[Related pathways]
  Glycolysis / Gluconeogenesis; Amino sugar and nucleotide sugar metabolism
